Melampsora laricis-populina v2.0 (Mellp2_3)
===========================================

Carbohydrate-active enzymes of this genome, by CAZy family (JGI protein ids).
Taxonomy ID: 203908
Lineage: cellular organisms; Eukaryota; Opisthokonta; Fungi; Dikarya; Basidiomycota; Pucciniomycotina; Pucciniomycetes; Pucciniales; Melampsoraceae; Melampsora
PMID: 34919678
Glycoside Hydrolases (GH) in 211 proteins; GlycosylTransferases (GT) in 97 proteins; Polysaccharide Lyases (PL) in 8 proteins; Carbohydrate Esterases (CE) in 33 proteins; Auxiliary Activitys (AA) in 51 proteins; Carbohydrate-Binding Modules (CBM) in 16 proteins

GH2 (4): 37509; 1925304; 72422; 114892
GH3 (4): 101480; 1951878; 1772730; 46484
GH5 (31): 91623; 112019; 102485; 1976584; 1680454; 86044; 33723; 78333; 1684878; 73089; 32209; 62685; 47207; 34244; 88809; 86818; 26204; 1447851; 47334; 1896975; 34986; 1096626; 1790324; 84767; 78848; 32325; 49207; 85363; 1320312; 1856295; 102780
GH7 (8): 39599; 1912278; 53598; 53600; 88723; 89452; 52463; 1962663
GH9 (1): 36476
GH10 (5): 28824; 111031; 103920; 1744608; 67094
GH12 (9): 123953; 94062; 92501; 123954; 1823503; 88682; 112371; 104093; 123951
GH13 (5): 124331; 124330; 74184; 85134; 2008328
GH13+GH133 (1): 117001
GH13+GT5 (2): 46423; 38296
GH15 (3): 34756; 49980; 35944
GH16 (11): 47634; 70681; 71768; 40106; 1706502; 32374; 1897281; 71266; 112280; 86670; 53774
GH17 (2): 32383; 1933284
GH18 (15): 1911034; 111430; 106425; 67667; 104278; 90663; 63397; 38293; 36840; 75188; 26012; 109809; 79359; 46588; 55254
GH20 (4): 1945840; 117053; 1763601; 105159
GH23 (1): 73246
GH26 (10): 104062; 104064; 68674; 77876; 60617; 56670; 106238; 1811469; 1937199; 1704185
GH27 (5): 79803; 76361; 90970; 39639; 89059
GH27+CBM35 (2): 64941; 93697
GH28 (3): 101499; 95903; 87218
GH31 (5): 88331; 1963476; 88334; 102419; 95077
GH32 (3): 44167; 1155834; 1155858
GH35 (1): 89990
GH36 (1): 1834472
GH37 (5): 116200; 70388; 102830; 89984; 114482
GH38 (1): 84986
GH43 (8): 62953; 33109; 53635; 102101; 91090; 59360; 36943; 59361
GH45 (1): 76883
GH47 (15): 1893233; 94782; 84164; 73317; 44300; 107270; 113882; 110439; 117750; 112330; 1742426; 91990; 66926; 112388; 32725
GH51 (3): 96325; 104342; 107307
GH63 (1): 109969
GH71 (9): 1697827; 1834317; 104873; 84449; 1694708; 1838075; 1015807; 92210; 85532
GH72+CBM43 (1): 32187
GH76 (3): 1989451; 87666; 63860
GH79 (2): 95653; 40840
GH81 (2): 95567; 87608
GH85 (2): 67422; 108763
GH92 (2): 35559; 112721
GH131 (3): 109830; 1218141; 1800286
GH152 (1): 124071
GHnc (14): 1870565; 1807292; 90741; 91430; 118724; 1086536; 89568; 92298; 1955103; 1788232; 1833538; 38091; 95282; 2021852
GT1 (8): 29359; 41206; 1930733; 33355; 96154; 79414; 1213738; 41032
GT2 (14): 102069; 1774118; 48268; 48022; 34066; 86246; 45971; 42252; 73345; 1931479; 118009; 41779; 47571; 1924930
GT3 (1): 50486
GT4 (4): 96261; 48123; 42497; 32231
GT5 (1): 1952473
GT8 (3): 1973825; 27934; 77159
GT15 (2): 1911421; 26063
GT20 (3): 22895; 60322; 33497
GT21 (1): 47325
GT22 (5): 79510; 1727547; 85009; 40792; 95581
GT24 (1): 22334
GT25 (1): 115844
GT31 (5): 87222; 66720; 73675; 73877; 78995
GT32 (3): 117884; 1437314; 27594
GT33 (1): 25337
GT39 (3): 48233; 51511; 39376
GT41 (2): 113645; 36600
GT43 (2): 1792604; 1218946
GT48 (7): 90935; 1808503; 87779; 89088; 36688; 90934; 93451
GT49 (1): 117054
GT50 (1): 50132
GT57 (2): 114809; 37373
GT58 (2): 47521; 91322
GT59 (1): 41465
GT66 (1): 73958
GT69 (1): 117507
GT71 (2): 71771; 94683
GT76 (1): 1931107
GT90 (9): 110053; 32695; 1988070; 103476; 92297; 1929388; 109321; 79507; 39554
GT139 (2): 1740111; 59238
GTnc (5): 117746; 1385858; 103329; 88821; 90333
PL1 (4): 1866273; 44084; 93893; 108110
PL3+PL3 (1): 1943625
PL14 (2): 64138; 1952838
PL35 (1): 1196470
CE4 (18): 40488; 1814368; 90537; 33817; 109670; 73400; 28808; 87698; 1946402; 74070; 118039; 25498; 1865751; 28774; 25615; 1805234; 89961; 92926
CE5 (10): 1862590; 1908192; 1716338; 1781619; 1420573; 91433; 1056769; 91432; 1809781; 1822326
CE8 (5): 93655; 1700909; 75334; 86897; 90269
AA1 (23): 2009389; 2003496; 1950440; 90334; 87731; 23711; 124644; 90956; 124627; 1807185; 1966633; 124658; 33325; 124650; 124633; 1952885; 1753249; 92751; 124656; 1721756; 1951833; 124635; 114726
AA2 (1): 78292
AA3 (7): 46305; 88800; 100998; 93496; 101151; 23953; 69449
AA5 (4): 1712719; 23337; 23250; 2007102
AA6 (1): 48945
AA7 (11): 77672; 1845593; 1510975; 58493; 84225; 1199083; 49465; 25025; 89999; 79848; 1984806
AA9 (4): 104942; 78608; 63822; 90313
CBM12 (1): 70599
CBM21 (1): 86936
CBM48 (2): 115194; 1823779
CBM48+GH13 (1): 1120163
CBM50 (1): 77569
CBM63 (7): 102573; 88024; 123229; 109181; 123906; 101224; 93823